Agmatine biosynthesis in Calidithermus roseus

Class: Amine and polyamine biosynthesis. Proteins placed by automatic annotation (unreviewed entries).

Sub-pathway: agmatine from L-arginine
Step 1 of 1: arginine decarboxylase (EC 4.1.1.19). Genes: speA (Mrose_03020, A0A399EJJ3)
  L-arginine + H(+) = agmatine + CO2 [RHEA:17641]
